Sec pathway in Hwangdonia SCSIO 19198

Genome GCF_032814565.1 (Bacteroidota); 6 of 9 orthologous groups present.

- SecA, Preprotein translocase subunit SecA (COG0653): RNZ46_RS01730 (WP_316983668.1, 1117 aa)
- SecE, Preprotein translocase subunit SecE (COG0690): RNZ46_RS11165 (WP_311941562.1, 64 aa)
- SecY, Preprotein translocase subunit SecY (COG0201): RNZ46_RS09610 (WP_316981989.1, 448 aa)
- Srp, Signal recognition particle GTPase Srp/Ffh (COG0541): RNZ46_RS13100 (WP_316982617.1, 442 aa)
- FtsY, Signal recognition particle GTPase FtsY (COG0552): RNZ46_RS14800 (WP_316982943.1, 317 aa)
- YidC, Membrane protein insertase Oxa1/YidC/SpoIIIJ (COG0706): RNZ46_RS16750 (WP_316983320.1, 632 aa)
Not found in this genome: SecB (COG1952), SecG (COG1314), Oxa1 (COG1422)
